Protein biosynthesis > organellar translation machinery > plastidial ribosome biogenesis > large ribosomal subunit proteome > component *(bL21c)
Solanum tuberosum, MapMan bin assignment (Mercator4 v7, UniTato)

Identifier: 17.6.2.2.19
Parent bin: Protein biosynthesis > organellar translation machinery > plastidial ribosome biogenesis > large ribosomal subunit proteome

Genes assigned to this bin (1):
- Soltu.DM.06G020080
